Threonine biosynthesis in Anabaena cylindrica PCC 7122

Genome GCF_000317695.1 (Cyanobacteriota); 2 of 3 orthologous groups present.

- ThrB, Homoserine kinase (COG0083; EC 2.7.1.39): ANACY_RS19935 (WP_015216019.1, 304 aa)
  L-homoserine + ATP = O-phospho-L-homoserine + ADP + H(+)
- ThrC, Threonine synthase (COG0498; EC 4.2.3.1): ANACY_RS11155 (WP_015214347.1, 364 aa), ANACY_RS26380 (WP_015217289.1, 434 aa)
  O-phospho-L-homoserine + H2O = L-threonine + phosphate
Not found in this genome: SrkA (COG2334)
